MapMan bin: Nucleotide metabolism > purines > extracellular ATP > adenosine proton symporter (ENT3)
Species: Triticum turgidum
Database: MapMan bin assignment (PLAZA 5.0)
Identifier: 6.1.6.3
Parent bin: Nucleotide metabolism > purines > extracellular ATP

Genes assigned to this bin (3):
- TRITD2Av1G078160
- TRITD2Bv1G086200
- TRITD2Bv1G086310
